# Efferocytosis - Hyaena hyaena (striped hyena)
KEGG pathway hhv04148
Organism: Hyaena hyaena (striped hyena) (Eukaryotes > Animals > Mammals > Carnivora)
Projected from a reference pathway through KEGG orthologs, so not all of it need apply to this organism.
Class: Cellular Processes > Transport and catabolism

## Interactions and regulation (reference wiring, genes placed by orthology)
CASP3 activates XKR9/120222468 [XKR4_6_7].
CASP3 inhibits ATP11C/ATP11A/ATP11B.
XKR9/120222468 [XKR4_6_7] binds BSG.
XKR9/120222468 [XKR4_6_7] changes state to Phosphatidylserine.
Phosphatidylserine binds MFGE8, GAS6, PROS1, ADGRB1, TIMD4/HAVCR2/120243326 [HAVCR1], AGER and STAB1/STAB2.
MFGE8 binds ITGAV.
ITGAV binds ITGB3/ITGB5.
ITGB3/ITGB5 binds PTK2.
PTK2 phosphorylates BCAR1.
BCAR1 binds CRKL/CRK.
CRKL/CRK activates DOCK1 by binding.
DOCK1 activates RAC1.
RAC1 activates ABCA1.
GAS6 binds MERTK, AXL and TYRO3.
MERTK indirectly activates MAPK1/MAPK3.
MAPK1/MAPK3 indirectly induces expression of PTGS2 and ATP2A3/ATP2A2/ATP2A1.
PTGS2 indirectly activates Prostaglandin E2.
Prostaglandin E2 activates PTGER2/PTGER4.
PTGER2/PTGER4 indirectly activates CREB1.
CREB1 induces expression of TGFB1.
ATP2A3/ATP2A2/ATP2A1 indirectly inhibits CAMK2D group (CAMK2D, CAMK2G, CAMK2A, CAMK2B).
CAMK2D group phosphorylates MAPK14 group (MAPK14, MAPK13, MAPK12, MAPK11).
MAPK14 group phosphorylates MAPKAPK2.
MAPKAPK2 changes state to ALOX5 (phosphorylation).
AXL binds ELMO1.
ELMO1 binds DOCK1.
TYRO3 binds ELMO1.
PROS1 binds MERTK and TYRO3.
ADGRB1 binds ELMO1.
TIMD4/HAVCR2/120243326 [HAVCR1] activates RAC1.
AGER binds RAC1.
STAB1/STAB2 binds GULP1.
GULP1 activates RAC1.
ATP11C/ATP11A/ATP11B binds CDC50B/CDC50A/120245091 [TMEM30].
ATP11C/ATP11A/ATP11B changes state to Phosphatidylserine.
ATP binds P2RY2/P2RY6/P2RY12.
UTP binds P2RY2/P2RY6/P2RY12.
Sphingosine 1-phosphate binds S1PR1.
S1PR1 activates NFATC2 group (NFATC2, NFATC1, NFATC3, NFATC4).
NFATC2 group induces expression of HIF1A/ARNT.
HIF1A/ARNT induces expression of EPO.
EPO binds EPOR.
EPOR activates JAK2.
JAK2 phosphorylates MAPK1/MAPK3.
MAPK1/MAPK3 activates CEBPB.
CEBPB induces expression of PPARG.
PPARG binds RXRA.
PPARG induces expression of MERTK, GAS6, MFGE8 and CD36.
CX3CL1 binds CX3CR1.
CX3CR1 indirectly induces expression of MERTK.
THBS1 binds CD36.
CD36 indirectly activates MAP2K1/MAP2K2.
MAP2K1/MAP2K2 phosphorylates MAPK1/MAPK3.
ANO6 group (ANO6, ANO3, ANO4, ANO5, ANO7, ANO9) changes state to Phosphatidylserine.
CALR/120243718 [CALR] binds LRP1 and C1QA/C1QB/C1QC.
C1QA/C1QB/C1QC binds LRP1 and SCARF1.
LRP1 binds GULP1.
SCARF1 binds GULP1.
CD47 binds 120235457 [SIRPA_B1_G]/120235470 [SIRPA_B1_G].
120235457 [SIRPA_B1_G]/120235470 [SIRPA_B1_G] activates PTPN6, PTPN11/120242567 [PTPN11], 120244262 [SIGLEC10] and PECAM1.
120244262 [SIGLEC10] activates PTPN6 and PTPN11/120242567 [PTPN11].
PECAM1 activates PTPN6.
PECAM1 binds PECAM1.
ADAM17/ADAM10/ADAM9 inhibits MERTK.
MEGF11/MEGF10 binds C1QA/C1QB/C1QC and GULP1.
RAB5A group (RAB5A, RAB5B, RAB5C, 120239005 [RAB5C]) binds TGFBRAP1 group (TGFBRAP1, VPS8, VPS11, VPS16, VPS18, VPS33A).
S-Adenosyl-L-methionine activates DNMT3A.
DNMT3A indirectly inhibits DUSP4 group (DUSP4, DUSP8, DUSP2, DUSP16, DUSP7, DUSP5).
DUSP4 group inhibits MAPK1/MAPK3.
NAD+ activates SIRT1.
SIRT1 activates PBX1.
PBX1 induces expression of IL10.
SLC66A1 changes state to L-Arginine.
VPS11 group (VPS11, VPS16, VPS18, VPS33A, VPS39, VPS41) binds RAB7A/RAB7B.
LIPA activates NR1H3/NR1H2 and PPARD/PPARG.
NR1H3/NR1H2 induces expression of 120227740 [ALOX15], ABCA1 and TGFB1.
PLA2G15 activates PPARD/PPARG.

## Genes
120227495: ubiquinol-cytochrome c reductase iron-sulfur subunit [K00411; EC 7.1.1.8]
120227740: polyunsaturated fatty acid lipoxygenase ALOX15-like [K00460; EC 1.13.11.33]
ALOX5 (120232804): polyunsaturated fatty acid 5-lipoxygenase isoform X1 [K00461; EC 1.13.11.34]
LIPA (120223788): lysosomal acid lipase/cholesteryl ester hydrolase [K01052; EC 3.1.1.13]
ARG1 (120237237): arginase-1 [K01476; EC 3.5.3.1]
ARG2 (120237410): arginase-2, mitochondrial [K01476; EC 3.5.3.1]
ODC1 (120231152): ornithine decarboxylase [K01581; EC 4.1.1.17]
120232918: ornithine decarboxylase [K01581; EC 4.1.1.17]
CASP3 (120246375): caspase-3 isoform X1 [K02187; EC 3.4.22.56]
PANX1 (120247194): pannexin 1 [K03443]
PROS1 (120248151): protein S [K03908]
C1QA (120230615): complement C1q subcomponent subunit A [K03986]
C1QB (120230960): complement C1q subcomponent subunit B [K03987]
C1QC (120230930): complement C1q subcomponent subunit C [K03988]
CX3CR1 (120235072): CX3C chemokine receptor 1 [K04192]
PTGER2 (120226875): prostaglandin E2 receptor EP2 subtype [K04259]
PTGER4 (120239786): prostaglandin E2 receptor EP4 subtype [K04261]
P2RY2 (120222205): P2Y purinoceptor 2 [K04269]
P2RY6 (120222202): P2Y purinoceptor 6 [K04272]
S1PR1 (120223830): sphingosine 1-phosphate receptor 1 [K04288]
P2RY12 (120237620): P2Y purinoceptor 12 [K04298]
MAP2K1 (120221655): dual specificity mitogen-activated protein kinase kinase 1 [K04368; EC 2.7.12.2]
MAP2K2 (120242086): dual specificity mitogen-activated protein kinase kinase 2 [K04369; EC 2.7.12.2]
MAPK1 (120238830): mitogen-activated protein kinase 1 isoform X1 [K04371; EC 2.7.11.24]
MAPK3 (120242212): mitogen-activated protein kinase 3 isoform X1 [K04371; EC 2.7.11.24]
RAC1 (120227958): ras-related C3 botulinum toxin substrate 1 isoform X1 [K04392]
CASP7 (120235365): caspase-7 [K04397; EC 3.4.22.60]
CRKL (120238810): crk-like protein [K04438]
CRK (120245519): adapter molecule crk isoform X1 [K04438]
MAPK14 (120233796): mitogen-activated protein kinase 14 isoform X1 [K04441; EC 2.7.11.24]
MAPK13 (120233829): mitogen-activated protein kinase 13 [K04441; EC 2.7.11.24]
MAPK12 (120234701): mitogen-activated protein kinase 12 [K04441; EC 2.7.11.24]
MAPK11 (120235253): mitogen-activated protein kinase 11 [K04441; EC 2.7.11.24]
MAPKAPK2 (120245595): MAP kinase-activated protein kinase 2 isoform X1 [K04443; EC 2.7.11.1]
NFATC1 (120240942): nuclear factor of activated T-cells, cytoplasmic 1 isoform X1 [K04446]
JAK2 (120230974): tyrosine-protein kinase JAK2 isoform X1 [K04447; EC 2.7.10.2]
DUSP4 (120222824): dual specificity protein phosphatase 4 [K04459; EC 3.1.3.16, 3.1.3.48]
DUSP8 (120225942): dual specificity protein phosphatase 8 [K04459; EC 3.1.3.16, 3.1.3.48]
DUSP2 (120231606): dual specificity protein phosphatase 2 [K04459; EC 3.1.3.16, 3.1.3.48]
DUSP16 (120236873): dual specificity protein phosphatase 16 isoform X1 [K04459; EC 3.1.3.16, 3.1.3.48]
DUSP7 (120239434): dual specificity protein phosphatase 7 [K04459; EC 3.1.3.16, 3.1.3.48]
DUSP5 (120244306): dual specificity protein phosphatase 5 [K04459; EC 3.1.3.16, 3.1.3.48]
PPARD (120233806): peroxisome proliferator-activated receptor delta [K04504]
CAMK2D (120222252): calcium/calmodulin-dependent protein kinase type II subunit delta isoform X1 [K04515; EC 2.7.11.17]
CAMK2G (120233726): calcium/calmodulin-dependent protein kinase type II subunit gamma isoform X1 [K04515; EC 2.7.11.17]
CAMK2A (120236563): calcium/calmodulin-dependent protein kinase type II subunit alpha isoform X1 [K04515; EC 2.7.11.17]
CAMK2B (120238899): calcium/calmodulin-dependent protein kinase type II subunit beta isoform X1 [K04515; EC 2.7.11.17]
LRP1 (120224871): low-density lipoprotein receptor-related protein 1 (alpha-2-macroglobulin receptor) [K04550]
ADGRB1 (120232341): adhesion G protein-coupled receptor B1 [K04596]
SPHK1 (120228097): sphingosine kinase 1 [K04718; EC 2.7.1.91]
SPHK2 (120242882): sphingosine kinase 2 isoform X1 [K04718; EC 2.7.1.91]
EPOR (120244462): erythropoietin receptor [K05079]
AXL (120242307): AXL receptor tyrosine kinase [K05115; EC 2.7.10.1]
TYRO3 (120232241): TYRO3 protein tyrosine kinase 3 [K05116; EC 2.7.10.1]
MERTK (120231518): c-mer proto-oncogene tyrosine kinase [K05117; EC 2.7.10.1]
EPO (120223657): erythropoietin isoform X1 [K05437]
IL10 (120245581): interleukin-10 [K05443]
GAS6 (120223465): growth arrest-specific protein 6 [K05464]
CX3CL1 (120232119): fractalkine [K05508]
ABCA1 (120236994): ATP-binding cassette, subfamily A (ABC1), member 1 [K05641]
PTPN6 (120220450): tyrosine-protein phosphatase non-receptor type 6 [K05697; EC 3.1.3.48]
PTK2 (120232325): focal adhesion kinase 1 isoform X1 [K05725; EC 2.7.10.2]
BCAR1 (120248194): breast cancer anti-estrogen resistance protein 1 isoform X1 [K05726]
ATP2A3 (120224758): sarcoplasmic/endoplasmic reticulum calcium ATPase 3 isoform X1 [K05853; EC 7.2.2.10]
ATP2A2 (120239909): sarcoplasmic/endoplasmic reticulum calcium ATPase 2 [K05853; EC 7.2.2.10]
ATP2A1 (120242255): sarcoplasmic/endoplasmic reticulum calcium ATPase 1 [K05853; EC 7.2.2.10]
CREB1 (120220409): cyclic AMP-responsive element-binding protein 1 isoform X1 [K05870]
ADAM17 (120231128): disintegrin and metalloproteinase domain-containing protein 17 isoform X1 [K06059; EC 3.4.24.86]
PLA2G15 (120225363): lysophospholipase III [K06129; EC 3.1.1.5]
CD36 (120245416): platelet glycoprotein 4 [K06259]
CD47 (120240267): CD47 antigen (Rh-related antigen, integrin-associated signal transducer) [K06266]
PECAM1 (120234219): platelet/endothelial cell adhesion molecule [K06471]
ITGAV (120241461): integrin alpha-V isoform X1 [K06487]
ITGB3 (120244266): integrin beta-3 isoform X1 [K06493]
BSG (120242356): basigin [K06535]
120235457: signal-regulatory protein beta-1-like isoform X1 [K06551]
120235470: signal-regulatory protein beta-1-like [K06551]
ITGB5 (120245869): integrin beta-5 [K06588]
ADAM10 (120230860): disintegrin and metalloproteinase domain-containing protein 10 [K06704; EC 3.4.24.81]
120244262: sialic acid binding Ig-like lectin 10 [K06749]
ADAM9 (120238686): LOW QUALITY PROTEIN: disintegrin and metalloproteinase domain-containing protein 9 [K06834; EC 3.4.24.-]
PTPN11 (120236974): tyrosine-protein phosphatase non-receptor type 11 isoform X1 [K07293; EC 3.1.3.48]
120242567: tyrosine-protein phosphatase non-receptor type 11 [K07293; EC 3.1.3.48]
SLC2A1 (120236080): solute carrier family 2, facilitated glucose transporter member 1 [K07299]
RAB14 (120233416): ras-related protein Rab-14 [K07881]
RAB5A (120222031): ras-related protein Rab-5A [K07887]
RAB5B (120219965): ras-related protein Rab-5B [K07888]
120239005: LOW QUALITY PROTEIN: ras-related protein Rab-5C-like [K07889]
RAB5C (120248450): ras-related protein Rab-5C [K07889]
RAB7A (120242700): ras-related protein Rab-7a [K07897; EC 3.6.5.2]
RAB7B (120228953): ras-related protein Rab-7b [K07898]
RAB17 (120229481): Ras-related protein Rab-17 [K07909]
120243718: LOW QUALITY PROTEIN: calreticulin-like [K08057]
CALR (120245285): calreticulin [K08057]
120227342: monocarboxylate transporter 1 [K08179]
SLC16A1 (120247138): monocarboxylate transporter 1 isoform X1 [K08179]
HIF1A (120237461): hypoxia-inducible factor 1-alpha [K08268]
GPR132 (120227041): probable G-protein coupled receptor 132 [K08426]
RXRA (120247307): retinoic acid receptor RXR-alpha [K08524]
PPARG (120231290): peroxisome proliferator-activated receptor gamma isoform X1 [K08530]
NR1H2 (120243060): oxysterols receptor LXR-beta [K08535]
NR1H3 (120228478): oxysterols receptor LXR-alpha isoform X1 [K08536]
CPT1A (120233896): carnitine O-palmitoyltransferase 1, liver isoform [K08765; EC 2.3.1.21]
ARNT (120241247): aryl hydrocarbon receptor nuclear translocator isoform X1 [K09097]
PBX1 (120224582): pre-B-cell leukemia transcription factor 1 [K09355]
CEBPB (120230414): CCAAT/enhancer binding protein (C/EBP), beta [K10048]
CH25H (120223792): cholesterol 25-hydroxylase [K10223; EC 1.14.99.38]
SIRT1 (120232500): NAD-dependent protein deacetylase sirtuin-1 isoform X1 [K11411; EC 2.3.1.286]
PTGS2 (120248734): prostaglandin G/H synthase 2 [K11987; EC 1.14.99.1]
ELMO1 (120236372): engulfment and cell motility protein 1 isoform X1 [K12366]
SGK1 (120238347): serum/glucocorticoid-regulated kinase 1 [K13302; EC 2.7.11.1]
TGFB1 (120243258): transforming growth factor beta-1 proprotein isoform X1 [K13375]
DOCK1 (120244330): dedicator of cytokinesis protein 1 isoform X1 [K13708]
PLA2G6 (120241143): 85/88 kDa calcium-independent phospholipase A2 isoform X1 [K16343; EC 3.1.1.4]
THBS1 (120232244): thrombospondin-1 [K16857]
MFGE8 (120249220): lactadherin [K17253]
NFATC2 (120230427): nuclear factor of activated T-cells, cytoplasmic 2 isoform X1 [K17332]
NFATC3 (120223543): nuclear factor of activated T-cells, cytoplasmic 3 isoform X1 [K17333]
NFATC4 (120247040): nuclear factor of activated T-cells, cytoplasmic 4 isoform X1 [K17334]
DNMT3A (120235796): DNA (cytosine-5)-methyltransferase 3A isoform X1 [K17398; EC 2.1.1.37]
STAB2 (120245704): stabilin-2 [K19013]
STAB1 (120239392): stabilin-1 [K19020]
ANO5 (120245995): anoctamin-5 [K19480]
ANO3 (120221124): anoctamin-3 [K19498]
ANO4 (120240764): anoctamin-4 [K19499]
ANO6 (120246007): anoctamin-6 [K19500]
ANO7 (120229477): anoctamin-7 [K19501]
ANO9 (120223417): anoctamin-9 [K19503]
CPT1B (120234612): carnitine O-palmitoyltransferase 1, muscle isoform [K19523; EC 2.3.1.21]
CPT1C (120243977): carnitine O-palmitoyltransferase 1, brain isoform [K19524; EC 2.3.1.21]
AGER (120221861): receptor for advanced glycosylation end products [K19722]
TGFBRAP1 (120232158): vacuolar protein sorting-associated protein 3 [K20177]
VPS8 (120238094): vacuolar protein sorting-associated protein 8 [K20178]
VPS11 (120230009): vacuolar protein sorting-associated protein 11 homolog [K20179]
VPS16 (120226046): vacuolar protein sorting-associated protein 16 homolog isoform X1 [K20180]
VPS18 (120232286): vacuolar protein sorting-associated protein 18 homolog [K20181]
VPS33A (120248056): vacuolar protein sorting-associated protein 33A isoform X1 [K20182]
VPS39 (120232205): vam6/Vps39-like protein [K20183]
VPS41 (120224894): vacuolar protein sorting-associated protein 41 homolog [K20184]
120243326: hepatitis A virus cellular receptor 1 [K20413]
HAVCR2 (120243340): hepatitis A virus cellular receptor 2 [K20414]
GULP1 (120241458): PTB domain-containing engulfment adapter protein 1 [K23285]
SLC66A1 (120229792): solute carrier family 66 (lysosomal lysine-arginine transporter), member 1 [K23678]
MEGF11 (120221327): multiple epidermal growth factor-like domains protein 11 [K24068]
MEGF10 (120234730): multiple epidermal growth factor-like domains protein 10 [K24068]
SCARF1 (120245889): scavenger receptor class F member 1 isoform X1 [K24318]
120222468: XK-related protein 4-like [K26811]
XKR9 (120235857): XK-related protein 9 [K26814]
ATP11C (120222243): phospholipid-transporting ATPase [K26934; EC 7.6.2.1]
ATP11A (120228325): phospholipid-transporting ATPase [K26934; EC 7.6.2.1]
ATP11B (120238551): phospholipid-transporting ATPase [K26934; EC 7.6.2.1]
CDC50B (120237475): cell cycle control protein 50 [K26935]
CDC50A (120240910): cell cycle control protein 50 [K26935]
120245091: cell cycle control protein 50 [K26935]
TIMD4 (120243332): T-cell immunoglobulin and mucin domain-containing protein 4 [K26936]
